Bifidobacterium breve 689b: enzymatic reactions outside pathways, EC 3.1

Source: Bifidobacterium_breve_689b_PGDB

Reactions:
- 3''-O-acetyl-ADP-ribose + H2O => ADP-D-ribose + acetate + H+ (EC 3.1.1.106; RXN-19911)
   enzyme: O-acetyl-ADP-ribose deacetylase, encoded by ymdB (KFKCNJGC_00991)
- 2''-O-acetyl-ADP-ribose + H2O => ADP-D-ribose + acetate + H+ (EC 3.1.1.106; RXN0-7013)
   enzyme: O-acetyl-ADP-ribose deacetylase, encoded by ymdB (KFKCNJGC_00991)
- 5-amino-6-(5-phospho-D-ribitylamino)uracil + H2O <=> 5-amino-6-(D-ribitylamino)uracil + phosphate (EC 3.1.3.104; RIBOPHOSPHAT-RXN)
   enzyme: 5-amino-6-(5-phospho-D-ribitylamino)uracil phosphatase YbjI, encoded by ybjI (KFKCNJGC_01063)
- an mRNA + H2O => 2 mRNA fragment (EC 3.1.26; RXN0-5509)
   enzyme: mRNA interferase YafQ, encoded by yafQ (KFKCNJGC_01104)
- sn-glycerol 3-phosphate + H2O => glycerol + phosphate (EC 3.1.3.21; RXN-14965)
   enzyme: D,L-glycerol 3-phosphate phosphatase, encoded by KFKCNJGC_00726
- sn-glycerol 1-phosphate + H2O => glycerol + phosphate (EC 3.1.3.21; RXN-14964)
   enzyme: D,L-glycerol 3-phosphate phosphatase, encoded by KFKCNJGC_00726
- glycerol 1-phosphate + H2O => glycerol + phosphate (EC 3.1.3.21; GLYCEROL-1-PHOSPHATASE-RXN)
   enzyme: D,L-glycerol 3-phosphate phosphatase, encoded by KFKCNJGC_00726
- an L-asparaginyl-[tRNAAsn] + H2O => L-asparagine + tRNAAsn + H+ (EC 3.1.1.29; RXN-12460)
   enzyme: Peptidyl-tRNA hydrolase, encoded by pth (KFKCNJGC_00749)
- an L-cysteinyl-[tRNACys] + H2O <=> L-cysteine + a tRNACys + H+ (EC 3.1.1.29; RXN-16637)
   enzyme: Peptidyl-tRNA hydrolase, encoded by pth (KFKCNJGC_00749)
- H2O + an N-modified aminoacyl-[tRNA] => an uncharged tRNA + an N-modified amino acid + H+ (EC 3.1.1.29; AMINOCYL-TRNA-HYDROLASE-RXN)
   enzyme: Peptidyl-tRNA hydrolase, encoded by pth (KFKCNJGC_00749)
- a [DNA]-3'-hydroxyl + H2O => a [DNA]-3'-hydroxyl + a 2'-deoxyribonucleoside 5'-monophosphate (EC 3.1.11.2; 3.1.11.2-RXN)
   enzyme: Exodeoxyribonuclease, encoded by exoA (KFKCNJGC_01249)
- a sophorosyloxyfatty acid 6',6''-diacetate + H2O => a sophorosyloxyfatty acid  O(6'')-acetate + acetate + H+ (EC 3.1.1.6; RXN-13889)
   enzyme: Acetyl esterase, encoded by aes_1 (KFKCNJGC_01401), aes_2 (KFKCNJGC_01477)
- 13-[O(2')-β-D-glucopyranosyl-β-D-glucopyranosyloxy]docosanoate O(6'')-acetate + H2O => H+ + sophorosyloxydocosanoate + acetate (EC 3.1.1.6; DIGLUCOACETYL-DOCOSANOATE-HYDROLYSIS-RXN)
   enzyme: Acetyl esterase, encoded by aes_1 (KFKCNJGC_01401), aes_2 (KFKCNJGC_01477)
- a tRNA precursor + H2O => a tRNA + a nucleoside 5'-monophosphate (EC 3.1.13.5; 3.1.13.5-RXN)
   enzyme: Ribonuclease D, encoded by rnd (KFKCNJGC_00838)
- a sophorosyloxyfatty acid  O(6'')-acetate + H2O => a sophorosyloxyfatty acid + acetate + H+ (EC 3.1.1.6; RXN-13890)
   enzyme: Acetyl esterase, encoded by aes_1 (KFKCNJGC_01401), aes_2 (KFKCNJGC_01477)
- 13-sophorosyloxydocosanoate 6',6''-diacetate + H2O => H+ + 13-[O(2')-β-D-glucopyranosyl-β-D-glucopyranosyloxy]docosanoate O(6'')-acetate + acetate (EC 3.1.1.6; DIGLUCODIACETYL-DOCOSANOATE-LYSIS-RXN)
   enzyme: Acetyl esterase, encoded by aes_1 (KFKCNJGC_01401), aes_2 (KFKCNJGC_01477)
- a double-stranded oligonucleotide + H2O => n nucleoside 5'-monophosphate (EC 3.1.13.3; 3.1.13.3-RXN)
   enzyme: Oligoribonuclease, encoded by orn (KFKCNJGC_01524)
- RNase III mRNA processing substrate + 2 H2O => RNase III processing product mRNA + 2 mRNA fragment (EC 3.1.26.3; 3.1.26.3-RXN)
   enzyme: Ribonuclease 3, encoded by rnc (KFKCNJGC_00395)
- a deoxyribonucleic acid + n H2O => n 2'-deoxyribonucleoside 5'-monophosphate (EC 3.1.11; RXN0-4961)
   enzyme: DNA polymerase IV, encoded by dinB_2 (KFKCNJGC_01730), dinB_1 (KFKCNJGC_00590)
   enzyme: DNA polymerase III subunit gamma/tau, encoded by dnaX_1 (KFKCNJGC_00132), dnaX_2 (KFKCNJGC_00161)
   enzyme: DNA polymerase III PolC-type, encoded by polC (KFKCNJGC_00655)
- RNase G degradation substrate mRNA + H2O => 2 mRNA fragment (EC 3.1.26.12; RXN0-6523)
   enzyme: Ribonuclease G, encoded by rng (KFKCNJGC_01804)
- a D-tryptophanyl-[tRNATrp] + H2O => D-tryptophan + a tRNATrp + H+ (EC 3.1.1.96; RXN-19729)
   enzyme: D-aminoacyl-tRNA deacylase, encoded by dtd (KFKCNJGC_01305)
- a D-aspartyl-[tRNAasp] + H2O => D-aspartate + tRNAasp + H+ (EC 3.1.1.96; RXN-19728)
   enzyme: D-aminoacyl-tRNA deacylase, encoded by dtd (KFKCNJGC_01305)
- a D-tyrosyl-[tRNATyr] + H2O => D-tyrosine + a tRNATyr + H+ (EC 3.1.1.96; RXN-19727)
   enzyme: D-aminoacyl-tRNA deacylase, encoded by dtd (KFKCNJGC_01305)
- a D-aminoacyl-[tRNA] + H2O => a D-amino acid + an uncharged tRNA + H+ (EC 3.1.1.96; RXN-15041)
   enzyme: D-aminoacyl-tRNA deacylase, encoded by dtd (KFKCNJGC_01305)
- a glycyl-[tRNAAla] + H2O => glycine + a tRNAAla + H+ (EC 3.1.1.96; RXN-19726)
   enzyme: D-aminoacyl-tRNA deacylase, encoded by dtd (KFKCNJGC_01305)
- a nucleoside 5'-monophosphate + H2O => a nucleoside + phosphate (EC 3.1.3.2; RXN-14473)
   enzyme: Acid phosphatase, encoded by gpm2 (KFKCNJGC_01918)
- L(or D)-O-phosphoserine + H2O + H+ => D-or-L-serine + phosphate (EC 3.1.3.3; PSERPHOSPHA-RXN)
   enzyme: Phosphoserine phosphatase, encoded by serB_2 (KFKCNJGC_01580), serB_1 (KFKCNJGC_01439)
- H2O + choline sulfate => H+ + sulfate + choline (EC 3.1.6.6; CHOLINE-SULFATASE-RXN)
   enzyme: Choline-sulfatase, encoded by betC_1 (KFKCNJGC_00351), betC_2 (KFKCNJGC_00881)
- a [protein]-L-tyrosine phosphate + H2O => phosphate + a [protein]-L-tyrosine (EC 3.1.3.48; PROTEIN-TYROSINE-PHOSPHATASE-RXN)
   enzyme: Low molecular weight protein-tyrosine-phosphatase Etp, encoded by etp (KFKCNJGC_00435)
   enzyme: putative low molecular weight protein-tyrosine-phosphatase, encoded by ptpA (KFKCNJGC_01619)
- a [protein] (L-serine/L-threonine) phosphate + H2O => a [protein]-(L-serine/L-threonine) + phosphate (EC 3.1.3.16; 3.1.3.16-RXN)
   enzyme: PP2C-family Ser/Thr phosphatase, encoded by pstP (KFKCNJGC_00059)
- 1-(oleoyl)-sn-glycero-3-phosphoethanolamine + H2O => sn-glycero-3-phosphoethanolamine + oleate + H+ (EC 3.1.1.5; RXN-15035)
   enzyme: Lysophospholipase L2, encoded by pldB (KFKCNJGC_00063)
- a 1-lysophosphatidylcholine + H2O => a carboxylate + sn-glycero-3-phosphocholine + H+ (EC 3.1.1.5; RXN-16225)
   enzyme: Lysophospholipase L2, encoded by pldB (KFKCNJGC_00063)
- a 2-lysophosphatidylethanolamine + H2O => a carboxylate + sn-glycero-3-phosphoethanolamine + H+ (EC 3.1.1.5; RXN-19312)
   enzyme: Lysophospholipase L2, encoded by pldB (KFKCNJGC_00063)
- a 2-lysophosphatidylcholine + H2O => a carboxylate + sn-glycero-3-phosphocholine + H+ (EC 3.1.1.5; LYSOPHOSPHOLIPASE-RXN)
   enzyme: Lysophospholipase L2, encoded by pldB (KFKCNJGC_00063)
- a 1-lysophosphatidylethanolamine + H2O => a carboxylate + sn-glycero-3-phosphoethanolamine + H+ (EC 3.1.1.5; RXN-19311)
   enzyme: Lysophospholipase L2, encoded by pldB (KFKCNJGC_00063)
- a lysophospholipid + H2O => a carboxylate + a glycerophosphodiester + H+ (EC 3.1.1.5; RXN-21069)
   enzyme: Lysophospholipase L2, encoded by pldB (KFKCNJGC_00063)
- a RNA-DNA hybrid + n H2O => DNA + n nucleoside 5'-monophosphate (EC 3.1.26.4; 3.1.26.4-RXN)
   enzyme: Ribonuclease HII, encoded by rnhB (KFKCNJGC_00416)
   enzyme: Ribonuclease HI, encoded by rnhA (KFKCNJGC_01658)
- n ATP + a double stranded DNA + n H2O => n+1 double stranded DNA with 5'-terminal phosphate + n ADP + n phosphate (EC 3.1.21.3; 3.1.21.3-RXN)
   enzyme: Type-1 restriction enzyme R protein, encoded by hsdR (KFKCNJGC_01447)
- AMP + H2O => adenosine + phosphate (EC 3.1.3.5; AMP-DEPHOSPHORYLATION-RXN)
   enzyme: 5'-nucleotidase, encoded by KFKCNJGC_01463, KFKCNJGC_01069
- GMP + H2O => guanosine + phosphate (EC 3.1.3.5; RXN-7609)
   enzyme: 5'-nucleotidase, encoded by KFKCNJGC_01463, KFKCNJGC_01069
- IMP + H2O => inosine + phosphate (EC 3.1.3.99, 3.1.3.5; RXN-7607)
   enzyme: 5'-nucleotidase, encoded by KFKCNJGC_01463, KFKCNJGC_01069
- a ribonucleoside 5'-monophosphate + H2O => a ribonucleoside + phosphate (EC 3.1.3.5; 5-NUCLEOTID-RXN)
   enzyme: 5'-nucleotidase, encoded by KFKCNJGC_01463, KFKCNJGC_01069
- β-nicotinate D-ribonucleotide + H2O => β-D-ribosylnicotinate + phosphate (EC 3.1.3.5; RXN-14227)
   enzyme: 5'-nucleotidase, encoded by KFKCNJGC_01463, KFKCNJGC_01069
- cocaine + H2O => H+ + ecgonine methyl ester + benzoate (EC 3.1.1.84; RXN-11192)
   enzyme: Cocaine esterase, encoded by cocE (KFKCNJGC_01478)
- cyclic di-3',5'-guanylate + H2O => H+ + 5'-phosphoguanylyl(3'→5')guanosine (EC 3.1.4.52; RXN0-4181)
   enzyme: Cyclic di-GMP phosphodiesterase Gmr, encoded by gmr (KFKCNJGC_00646)
- DNA combined with exogenous DNA to form a recombinational junction + H2O => resolution of recombinational junction formation of two intact strands (EC 3.1.21.10; 3.1.22.4-RXN)
   enzyme: Crossover junction endodeoxyribonuclease RuvC, encoded by ruvC (KFKCNJGC_01049)
- β-D-fructofuranose 1-phosphate + H2O => β-D-fructofuranose + phosphate (EC 3.1.3; RXN0-5186)
   enzyme: Fructose-1-phosphate phosphatase YqaB, encoded by yqaB (KFKCNJGC_00734)
- a single stranded DNA + H2O => a ribonucleoside 5'-monophosphate + a single-stranded oligodeoxyribonucleotide (EC 3.1.11.6; 3.1.11.6-RXN)
   enzyme: Exodeoxyribonuclease 7 small subunit, encoded by xseB (KFKCNJGC_01502)
   enzyme: Exodeoxyribonuclease 7 large subunit, encoded by xseA (KFKCNJGC_01501)
- an ssDNA with an apurinic/apyrimidinic site + n H2O => n 5'-phosphooligonucleotide (EC 3.1.21.2; 3.1.21.2-RXN)
   enzyme: putative endonuclease 4, encoded by nfo (KFKCNJGC_01085)
